Organism: Mixta tenebrionis. Proteins placed by automatic annotation (unreviewed entries).

Sub-pathway: isopentenyl diphosphate from 1-deoxy-D-xylulose 5-phosphate
Step 1 of 6: 1-deoxy-D-xylulose-5-phosphate reductoisomerase (EC 1.1.1.267). Genes: ispC (FKM52_05410, A0A506VEZ4)
  2-C-methyl-D-erythritol 4-phosphate + NADP(+) = 1-deoxy-D-xylulose 5-phosphate + NADPH + H(+) [RHEA:13717]
Step 2 of 6: 2-C-methyl-D-erythritol 4-phosphate cytidylyltransferase (EC 2.7.7.60). Genes: ispD (FKM52_12585, A0A506V7E9)
  2-C-methyl-D-erythritol 4-phosphate + CTP + H(+) = 4-CDP-2-C-methyl-D-erythritol + diphosphate [RHEA:13429]
Step 3 of 6: 4-(cytidine 5'-diphospho)-2-C-methyl-D-erythritol kinase (EC 2.7.1.148). Genes: ispE (FKM52_00960, A0A506VF92)
  4-CDP-2-C-methyl-D-erythritol + ATP = 4-CDP-2-C-methyl-D-erythritol 2-phosphate + ADP + H(+) [RHEA:18437]
Step 4 of 6: 2-C-methyl-D-erythritol 2,4-cyclodiphosphate synthase (EC 4.6.1.12). Genes: ispF (FKM52_12580, A0A506V7D6)
  4-CDP-2-C-methyl-D-erythritol 2-phosphate = 2-C-methyl-D-erythritol 2,4-cyclic diphosphate + CMP [RHEA:23864]
Step 5 of 6: (E)-4-hydroxy-3-methylbut-2-enyl-diphosphate synthase (flavodoxin) (EC 1.17.7.3). Genes: ispG (FKM52_09815, A0A506V9Y0)
  (2E)-4-hydroxy-3-methylbut-2-enyl diphosphate + oxidized [flavodoxin] + H2O + 2 H(+) = 2-C-methyl-D-erythritol 2,4-cyclic diphosphate + reduced [flavodoxin] [RHEA:43604]
Step 6 of 6: 4-hydroxy-3-methylbut-2-enyl diphosphate reductase (EC 1.17.7.4). Genes: ispH (FKM52_04670, A0A506VCS3)
  dimethylallyl diphosphate + 2 oxidized [2Fe-2S]-[ferredoxin] + H2O = (2E)-4-hydroxy-3-methylbut-2-enyl diphosphate + 2 reduced [2Fe-2S]-[ferredoxin] + 2 H(+) [RHEA:24825]
  isopentenyl diphosphate + 2 oxidized [2Fe-2S]-[ferredoxin] + H2O = (2E)-4-hydroxy-3-methylbut-2-enyl diphosphate + 2 reduced [2Fe-2S]-[ferredoxin] + 2 H(+) [RHEA:24488]

Pathway: isopentenyl diphosphate biosynthesis via DXP pathway (isoprenoid biosynthesis) in Mixta tenebrionis.
